Translation factors in Candidatus Filomicrobium marinum strain Y

Genome GCF_000981545.1 (Alphaproteobacteria); 12 of 21 orthologous groups present.

- TufA, Translation elongation factor EF-Tu, a GTPase (COG0050): YBN1229_RS01985 (WP_046476126.1, 396 aa)
- Pth, Peptidyl-tRNA hydrolase (COG0193; EC 3.1.1.29): YBN1229_RS11085 (WP_046479238.1, 247 aa)
- PrfA, Protein chain release factor RF1 (COG0216): YBN1229_RS05730 (WP_046477339.1, 362 aa)
- Efp, Translation elongation factor P (EF-P)/translation initiation factor 5A (eIF-5A) (COG0231): YBN1229_RS14915 (WP_046501069.1, 189 aa)
- Tsf, Translation elongation factor EF-Ts (COG0264): YBN1229_RS13440 (WP_046480525.1, 310 aa)
- InfC, Translation initiation factor IF-3 (COG0290): YBN1229_RS07210 (WP_046477675.1, 179 aa)
- InfA, Translation initiation factor IF-1 (COG0361): YBN1229_RS09985 (WP_046478200.1, 94 aa)
- FusA, Translation elongation factor EF-G, a GTPase (COG0480): YBN1229_RS11675 (WP_046479151.1, 688 aa)
- InfB, Translation initiation factor IF-2, a GTPase (COG0532): YBN1229_RS10180 (WP_046478232.1, 942 aa)
- PrfB, Protein chain release factor PrfB (COG1186): YBN1229_RS00140 (WP_139165305.1, 376 aa), YBN1229_RS11220 (WP_244464944.1, 141 aa)
- eRF1, Peptide chain release factor 1 (eRF1) (COG1503): YBN1229_RS01965 (WP_046476122.1, 373 aa)
- PrfC, Peptide chain release factor RF-3 (COG4108): YBN1229_RS13080 (WP_082101133.1, 546 aa)
Not found in this genome: SUI1 (COG0023), SUI2 (COG1093), GCD2 (COG1184), GCD7 (COG1601), TIF6 (COG1976), EFB1 (COG2092), SelB (COG3276), TEF1 (COG5256), GCD11 (COG5257)
